Organism: Brachybacterium ginsengisoli. Proteins placed by automatic annotation (unreviewed entries).

Sub-pathway: (S)-dihydroorotate from bicarbonate
Step 1 of 3: carbamoyl-phosphate synthase (glutamine-hydrolyzing) (EC 6.3.5.5); glutaminase (EC 3.5.1.2). Genes: carA (CFK41_09525, A0A291GXS9)
  hydrogencarbonate + L-glutamine + 2 ATP + H2O = carbamoyl phosphate + L-glutamate + 2 ADP + phosphate + 2 H(+) [RHEA:18633]
  L-glutamine + H2O = L-glutamate + NH4(+) [RHEA:15889]
Step 1 of 3: carbamoyl-phosphate synthase (glutamine-hydrolyzing) (EC 6.3.5.5); carbamoyl-phosphate synthase (ammonia) (EC 6.3.4.16). Genes: carB (CFK41_09520, A0A291GXN7)
  hydrogencarbonate + L-glutamine + 2 ATP + H2O = carbamoyl phosphate + L-glutamate + 2 ADP + phosphate + 2 H(+) [RHEA:18633]
  hydrogencarbonate + NH4(+) + 2 ATP = carbamoyl phosphate + 2 ADP + phosphate + 2 H(+) [RHEA:18029]
Step 2 of 3: aspartate carbamoyltransferase (EC 2.1.3.2). Genes: pyrB (CFK41_09540, A0A291GXN1)
  carbamoyl phosphate + L-aspartate = N-carbamoyl-L-aspartate + phosphate + H(+) [RHEA:20013]
Step 3 of 3: dihydroorotase (EC 3.5.2.3). Genes: pyrC (CFK41_09535, A0A291GXP2)
  (S)-dihydroorotate + H2O = N-carbamoyl-L-aspartate + H(+) [RHEA:24296]

Sub-pathway: orotate from (S)-dihydroorotate (quinone route)
Step 1 of 1: dihydroorotate dehydrogenase (quinone) (EC 1.3.5.2). Genes: pyrD (CFK41_08550, A0A291H2B3)
  (S)-dihydroorotate + a quinone = orotate + a quinol [RHEA:30187]

Sub-pathway: UMP from orotate
Step 1 of 2: orotate phosphoribosyltransferase (EC 2.4.2.10). Genes: pyrE (CFK41_03520, A0A291GUR4)
  orotidine 5'-phosphate + diphosphate = orotate + 5-phospho-alpha-D-ribose 1-diphosphate [RHEA:10380]
Step 2 of 2: orotidine-5'-phosphate decarboxylase (EC 4.1.1.23). Genes: pyrF (CFK41_09515, A0A291GXW6)
  orotidine 5'-phosphate + H(+) = UMP + CO2 [RHEA:11596]

Pathway: UMP biosynthesis via de novo pathway (pyrimidine metabolism) in Brachybacterium ginsengisoli.
